Hexose metabolism in Donacobius atricapilla

Class: Carbohydrate metabolism. Proteins placed by automatic annotation (unreviewed entries).

Member: aldose 1-epimerase (EC 5.1.3.3). Genes: Galm (DONATR_R09562, A0A851J846)
  alpha-D-glucose = beta-D-glucose [RHEA:10264]
  alpha-D-galactose = beta-D-galactose [RHEA:28675]
Member: hexokinase (EC 2.7.1.1); glucokinase (EC 2.7.1.2). Genes: Hk3 (DONATR_R10383, A0A851JGY4)
  D-glucose + ATP = D-glucose 6-phosphate + ADP + H(+) [RHEA:17825]
  a D-hexose + ATP = a D-hexose 6-phosphate + ADP + H(+) [RHEA:22740]
Member: hexokinase (EC 2.7.1.1); glucokinase (EC 2.7.1.2). Genes: Hk2 (DONATR_R00146, A0A851J552), Hk1_0 (DONATR_R07430, A0A851JUS0), Hk1_1 (DONATR_R07435, A0A851JXV7)
  D-glucose + ATP = D-glucose 6-phosphate + ADP + H(+) [RHEA:17825]
  a D-hexose + ATP = a D-hexose 6-phosphate + ADP + H(+) [RHEA:22740]
  D-fructose + ATP = D-fructose 6-phosphate + ADP + H(+) [RHEA:16125]
Member: hexokinase (EC 2.7.1.1); glucokinase (EC 2.7.1.2). Genes: Gck (DONATR_R01280, A0A851J313)
  D-glucose + ATP = D-glucose 6-phosphate + ADP + H(+) [RHEA:17825]
  a D-hexose + ATP = a D-hexose 6-phosphate + ADP + H(+) [RHEA:22740]
  D-fructose + ATP = D-fructose 6-phosphate + ADP + H(+) [RHEA:16125]
  D-mannose + ATP = D-mannose 6-phosphate + ADP + H(+) [RHEA:11028]
